Chromatin organisation > post-translational histone modification > histone lysine methylation > AOD group histone demethylase activities
Carpinus fangiana, MapMan bin assignment (PLAZA 5.0)

Identifier: 12.3.3.7
Parent bin: Chromatin organisation > post-translational histone modification > histone lysine methylation
Child terms with annotated genes: Chromatin organisation > post-translational histone modification > histone lysine methylation > AOD group histone demethylase activities > lysine-specific demethylase (LDL/KDM1) (3); Chromatin organisation > post-translational histone modification > histone lysine methylation > AOD group histone demethylase activities > lysine-specific demethylase (LDL3) (1)

Chromatin organisation > post-translational histone modification > histone lysine methylation > AOD group histone demethylase activities > lysine-specific demethylase (LDL/KDM1) (3):
Cfa001807, Cfa014043, Cfa020519

Chromatin organisation > post-translational histone modification > histone lysine methylation > AOD group histone demethylase activities > lysine-specific demethylase (LDL3) (1):
- Cfa013913
